L-histidine biosynthesis in Flavihumibacter petaseus NBRC 106054

Class: Amino-acid biosynthesis. Proteins placed by automatic annotation (unreviewed entries).

Sub-pathway: L-histidine from 5-phospho-alpha-D-ribose 1-diphosphate
Step 1 of 9: ATP phosphoribosyltransferase (EC 2.4.2.17). Genes: hisG (FPE01S_02_05730, A0A0E9N150)
  1-(5-phospho-beta-D-ribosyl)-ATP + diphosphate = 5-phospho-alpha-D-ribose 1-diphosphate + ATP [RHEA:18473]
Step 3 of 9: phosphoribosyl-AMP cyclohydrolase (EC 3.5.4.19); phosphoribosyl-ATP diphosphatase (EC 3.6.1.31). Genes: hisIE (FPE01S_02_05910, A0A0E9N1I2)
  1-(5-phospho-beta-D-ribosyl)-5'-AMP + H2O = 1-(5-phospho-beta-D-ribosyl)-5-[(5-phospho-beta-D-ribosylamino)methylideneamino]imidazole-4-carboxamide [RHEA:20049]
  1-(5-phospho-beta-D-ribosyl)-ATP + H2O = 1-(5-phospho-beta-D-ribosyl)-5'-AMP + diphosphate + H(+) [RHEA:22828]
Step 4 of 9: 1-(5-phosphoribosyl)-5-[(5-phosphoribosylamino)methylideneamino]imidazole-4-carboxamide isomerase (EC 5.3.1.16). Genes: hisA (FPE01S_02_05890, A0A0E9N0X3)
  1-(5-phospho-beta-D-ribosyl)-5-[(5-phospho-beta-D-ribosylamino)methylideneamino]imidazole-4-carboxamide = 5-[(5-phospho-1-deoxy-D-ribulos-1-ylimino)methylamino]-1-(5-phospho-beta-D-ribosyl)imidazole-4-carboxamide [RHEA:15469]
Step 5 of 9: imidazole glycerol-phosphate synthase (EC 4.3.2.10). Genes: hisF (FPE01S_02_05900, A0A0E9N2D8), hisF (FPE01S_04_04610, A0A0E9N5H2)
  5-[(5-phospho-1-deoxy-D-ribulos-1-ylimino)methylamino]-1-(5-phospho-beta-D-ribosyl)imidazole-4-carboxamide + L-glutamine = D-erythro-1-(imidazol-4-yl)glycerol 3-phosphate + 5-amino-1-(5-phospho-beta-D-ribosyl)imidazole-4-carboxamide + L-glutamate + H(+) [RHEA:24793]
Step 5 of 9: imidazole glycerol-phosphate synthase (EC 4.3.2.10); glutaminase (EC 3.5.1.2). Genes: hisH (FPE01S_02_05880, A0A0E9N166), hisH (FPE01S_04_04620, A0A0E9N5Y6)
  5-[(5-phospho-1-deoxy-D-ribulos-1-ylimino)methylamino]-1-(5-phospho-beta-D-ribosyl)imidazole-4-carboxamide + L-glutamine = D-erythro-1-(imidazol-4-yl)glycerol 3-phosphate + 5-amino-1-(5-phospho-beta-D-ribosyl)imidazole-4-carboxamide + L-glutamate + H(+) [RHEA:24793]
  L-glutamine + H2O = L-glutamate + NH4(+) [RHEA:15889]
Step 6 of 9: imidazoleglycerol-phosphate dehydratase (EC 4.2.1.19); histidinol-phosphatase (EC 3.1.3.15). Genes: hisB (FPE01S_02_05780, A0A0E9N156)
  D-erythro-1-(imidazol-4-yl)glycerol 3-phosphate = 3-(imidazol-4-yl)-2-oxopropyl phosphate + H2O [RHEA:11040]
  L-histidinol phosphate + H2O = L-histidinol + phosphate [RHEA:14465]
Step 7 of 9: histidinol-phosphate transaminase (EC 2.6.1.9). Genes: hisC (FPE01S_02_05750, A0A0E9N2C3)
  L-histidinol phosphate + 2-oxoglutarate = 3-(imidazol-4-yl)-2-oxopropyl phosphate + L-glutamate [RHEA:23744]
Step 9 of 9: histidinol dehydrogenase (EC 1.1.1.23). Genes: hisD (FPE01S_02_05740, A0A0E9N0V8)
  L-histidinol + 2 NAD(+) + H2O = L-histidine + 2 NADH + 3 H(+) [RHEA:20641]
